Biotin biosynthesis in Sphingomonas aurantiaca

Class: Cofactor biosynthesis. Proteins placed by automatic annotation (unreviewed entries).

Sub-pathway: 7,8-diaminononanoate from 8-amino-7-oxononanoate (SAM route)
Step 1 of 1: adenosylmethionine--8-amino-7-oxononanoate transaminase (EC 2.6.1.62). Genes: bioA (C8J26_0748, A0A2T5GT15)
  (8S)-8-amino-7-oxononanoate + S-adenosyl-L-methionine = S-adenosyl-4-methylsulfanyl-2-oxobutanoate + (7R,8S)-7,8-diammoniononanoate [RHEA:16861]

Sub-pathway: biotin from 7,8-diaminononanoate
Step 1 of 2: dethiobiotin synthase (EC 6.3.3.3). Genes: bioD (C8J26_0749, A0A2T5GT16)
  (7R,8S)-7,8-diammoniononanoate + CO2 + ATP = (4R,5S)-dethiobiotin + ADP + phosphate + 3 H(+) [RHEA:15805]
  (7R,8S)-8-amino-7-(carboxyamino)nonanoate + ATP = (4R,5S)-dethiobiotin + ADP + phosphate + H(+) [RHEA:63684]
Step 2 of 2: biotin synthase (EC 2.8.1.6). Genes: bioB (C8J26_0103, A0A2T5GR70)
  (4R,5S)-dethiobiotin + (sulfur carrier)-SH + 2 reduced [2Fe-2S]-[ferredoxin] + 2 S-adenosyl-L-methionine = (sulfur carrier)-H + biotin + 2 5'-deoxyadenosine + 2 L-methionine + 2 oxidized [2Fe-2S]-[ferredoxin] [RHEA:22060]
